Organism: Beta vulgaris
Source: PlantRegMap (part 2 of 3)
Method: promoter scan with the factor's binding motif, no further support

Genes with the motif in their promoter, continued:
Bv4_084950_zrxi, Bv4_085000_ftde, Bv4_085010_tepo, Bv4_085040_wkeq, Bv4_085060_gxnw, Bv4_085140_xced, Bv4_085200_yzxa, Bv4_085240_dsja, Bv4_085260_xmti, Bv4_085370_qpkj, Bv4_085460_edjn, Bv4_085530_fpty, Bv4_085580_hsny, Bv4_085600_mmph, Bv4_085670_zrtu, Bv4_085710_gdzh, Bv4_085730_tree, Bv4_085750_xyqw, Bv4_085830_osmc, Bv4_085850_mqjw, Bv4_085930_ffds, Bv4_085950_eyss, Bv4_086030_jdwg, Bv4_086050_zxep, Bv4_086101z1072,
Bv4_086140_dqxo, Bv4_086180_naik, Bv4_086190_uwnr, Bv4_086411z1080, Bv4_086560_qcqe, Bv4_086610_cugw, Bv4_086640_jhte, Bv4_086700_andu, Bv4_086860_rxfn, Bv4_086880_rfhc, Bv4_086881z1092, Bv4_086921z1110, Bv4_086950_oaki, Bv4_086990_pgms, Bv4_087050_jdfr, Bv4_087140_jmay, Bv4_087160_czqy, Bv4_087230_zyts, Bv4_087391z1114, Bv4_087430_utci, Bv4_087590_gzac, Bv4_087730_sxnd, Bv4_087750_ssht, Bv4_087770_adcr, Bv4_088040_coxp,
Bv4_088071z1125, Bv4_088140_tifi, Bv4_088150_aiid, Bv4_088180_xput, Bv4_088240_hmta, Bv4_088251z1126, Bv4_088470_xzhw, Bv4_088570_wymk, Bv4_088610_kmwz, Bv4_088620_znsj, Bv4_088680_juym, Bv4_088900_pffq, Bv4_088980_tnyz, Bv4_089120_deet, Bv4_089150_aqgo, Bv4_089330_fnur, Bv4_089431z1133, Bv4_089450_wcue, Bv4_089510_qnry, Bv4_089530_eizw, Bv4_089600_fqmu, Bv4_089650_kfef, Bv4_089740_gtwj, Bv4_089910_wkkq, Bv4_089920_nqrt,
Bv4_089950_gtrs, Bv4_090010_ddkk, Bv4_090180_zssg, Bv4_090260_jkez, Bv4_090270_fkaz, Bv4_090360_iggd, Bv4_090450_cjic, Bv4_090470_sfdi, Bv4_090660_gqrc, Bv4_090740_qcjc, Bv4_090780_kdit, Bv4_090790_ooga, Bv4_090850_ztrf, Bv4_090860_okxj, Bv4_090870_rdii, Bv4_090890_sysn, Bv4_090900_awhf, Bv4_090980_ghkj, Bv4_091010_gqur, Bv4_091030_hhuj, Bv4_091120_xyxt, Bv4_091130_ekaa, Bv4_091180_ntuh, Bv4_091190_pskp, Bv4_091220_zayg,
Bv4_091240_rdsq, Bv4_091350_idzk, Bv4_091370_wtjc, Bv4_091510_pwwf, Bv4_091511z1145, Bv4_091540_uamm, Bv4_091650_yeyt, Bv4_091660_khkp, Bv4_091670_dyhj, Bv4_091711z1149, Bv4_091751z1150, Bv4_091790_yywt, Bv4_091870_mywf, Bv4_091880_qpdc, Bv4_091900_oqna, Bv4_091910_pfae, Bv4_091950_czwe, Bv4_091960_ahfc, Bv4_092010_ztuf, Bv4_092061z1154, Bv4_092130_edsa, Bv4_092230_icfu, Bv4_092310_smfk, Bv4_092340_smrf, Bv4_092350_tjty,
Bv4_092370_cxsc, Bv4_092460_qqro, Bv4_092500_jmix, Bv4_092530_dpqf, Bv4_092560_ncuw, Bv4_092570_ewsf, Bv4_092580_ogsa, Bv4_092590_cwni, Bv4_092610_fgsz, Bv4_092640_ycnw, Bv4_092641z1159, Bv4_092651z1161, Bv4_092690_gfgf, Bv4_092760_kxhf, Bv4_092900_cxkx, Bv4_092940_ypiw, Bv4_092950_iqjt, Bv4_092980_ewyj, Bv4_092990_rcsx, Bv4_093080_afxn, Bv4_093130_wyuc, Bv4_093170_wquw, Bv4_093260_perp, Bv4_093350_amki, Bv4_093430_gzyp,
Bv4_093581z1177, Bv4_093601z1178, Bv4_093611z1179, Bv4_093731z1184, Bv4_093760_qhwn, Bv4_093780_pakf, Bv4_093861z1187, Bv4_093910_mgtw, Bv4_093920_tuew, Bv4_093951z1189, Bv4_093981z1191, Bv4_093991z1193, Bv4_094090_jpzm, Bv4_094130_cquj, Bv4_094140_wscm, Bv4_094141z1198, Bv4_094151z1200, Bv4_094170_rgdi, Bv4_094190_wifn, Bv4_094231z1202, Bv4_094260_gpgr, Bv4_094271z1210, Bv4_094340_fsrk, Bv4_094350_fhof, Bv4_094380_qpmc,
Bv4_094390_ccxr, Bv4_094400_andk, Bv4_094410_gszm, Bv4_094530_qane, Bv4_094580_utxf, Bv4_094720_rwfa, Bv4_094760_ktrn, Bv4_094930_wpff, Bv4_095000_mxjo, Bv4_095060_fcna, Bv4_095070_rmpj, Bv4_095091z1231, Bv4_095110_osud, Bv4_095150_ukme, Bv4_095321z1238, Bv4_095350_xxiq, Bv4_095390_scnq, Bv4_095420_jfgi, Bv4_095490_cnxw, Bv4_095550_mzta, Bv4_095560_eare, Bv4_095650_gksz, Bv4_095651z1248, Bv4_095781z1250, Bv4_095810_ippo,
Bv4_095820_tdqs, Bv4_095830_aore, Bv4_095850_rakf, Bv4_095910_pudk, Bv4_095970_gqwc, Bv4_096050_hdyf, Bv4_096070_gpem, Bv4_096071z1261, Bv4_096090_gqri, Bv4_096100_hfhg, Bv4_096120_faoj, Bv4_096140_udka, Bv4_096141z1264, Bv4_096241z1271, Bv4_096290_ritr, Bv4_096310_dskn, Bv4_096430_yqfe, Bv4_096510_zyeg, Bv4_096531z1279, Bv4_096540_yuqk, Bv4_096580_fscj, Bv4_096600_hgpx, Bv4_096621z1282, Bv4_096631z1285, Bv4_096650_oxms,
Bv4_096660_dyig, Bv4_096740_puhw, Bv4_096751z1289, Bv4_096760_ytah, Bv4_096771z1290, Bv4_096800_uhom, Bv4_096850_htfc, Bv4_096860_swtw, Bv4_096910_zefd, Bv4_096950_ftmt, Bv4_096970_kdmj, Bv4_097020_uzjc, Bv4_097100_oxei, Bv4_097170_uxap, Bv4_097200_wtgf, Bv4_097260_qwsi, Bv4_097300_xqst, Bv4_097320_atax, Bv4_097330_idtg, Bv4_097331z1295, Bv4_097350_okyu, Bv4_097391z1299, Bv4_097400_tyrs, Bv4_097430_uchh, Bv4_097431z1302,
Bv4_097480_npik, Bv4_097500_hjzm, Bv4_097520_iizp, Bv4_097530_odiq, Bv4_097560_xwqq, Bv5_097820_pnrz, Bv5_097840_nwyy, Bv5_097890_kmnn, Bv5_097910_ocer, Bv5_097940_rkrz, Bv5_097980_auuy, Bv5_097990_fpfn, Bv5_098010_pnpm, Bv5_098040_aeox, Bv5_098110_rnxa, Bv5_098140_eogp, Bv5_098250_rhah, Bv5_098280_xpuu, Bv5_098310_eior, Bv5_098380_cqwr, Bv5_098390_xymw, Bv5_098400_xfou, Bv5_098531z1314, Bv5_098560_mpcm, Bv5_098720_wafq,
Bv5_098830_ywyo, Bv5_098860_eofs, Bv5_098870_zukd, Bv5_098880_orhw, Bv5_098890_tqes, Bv5_098940_cjzq, Bv5_098950_yfjs, Bv5_099190_wzsi, Bv5_099320_joxn, Bv5_099370_fxzj, Bv5_099400_ijae, Bv5_099470_mzqp, Bv5_099480_gnes, Bv5_099500_tzkz, Bv5_099570_iios, Bv5_099580_toan, Bv5_099630_gtff, Bv5_099670_nyya, Bv5_099700_wmoi, Bv5_099750_hegi, Bv5_099850_gjge, Bv5_099930_dmah, Bv5_099970_sskd, Bv5_100130_otho, Bv5_100150_fdeu,
Bv5_100180_nyqp, Bv5_100271z1317, Bv5_100290_fkem, Bv5_100300_pncg, Bv5_100310_djtr, Bv5_100500_xtgf, Bv5_100510_ttjr, Bv5_100530_wiki, Bv5_100610_uokz, Bv5_100750_ethq, Bv5_100790_aqnz, Bv5_100800_ijme, Bv5_100900_rehy, Bv5_101010_ourf, Bv5_101070_agyo, Bv5_101140_rqux, Bv5_101150_qmjs, Bv5_101220_gwan, Bv5_101230_ugwa, Bv5_101250_scro, Bv5_101290_ndyc, Bv5_101340_sntg, Bv5_101430_rxak, Bv5_101460_wkzn, Bv5_101480_imzu,
Bv5_101520_duhj, Bv5_101550_uuoy, Bv5_101630_pxat, Bv5_101991z1330, Bv5_102010_gowd, Bv5_102020_wkwk, Bv5_102040_jzjn, Bv5_102050_woaa, Bv5_102440_hzzt, Bv5_102450_txjr, Bv5_102570_qgiz, Bv5_102680_dnds, Bv5_102730_momm, Bv5_102830_dqji, Bv5_102890_exqq, Bv5_102920_xthe, Bv5_103060_njpg, Bv5_103120_gesq, Bv5_103140_rwpt, Bv5_103210_piuk, Bv5_103250_ecgw, Bv5_103260_qjdc, Bv5_103320_zryh, Bv5_103370_napz, Bv5_103430_ypqf,
Bv5_103440_ineg, Bv5_103450_ecgo, Bv5_103510_qqcc, Bv5_103520_yqrt, Bv5_103570_rjqt, Bv5_103610_oqcw, Bv5_103620_tppe, Bv5_103630_njnn, Bv5_103660_nxgt, Bv5_103910_hqhp, Bv5_103950_amho, Bv5_103960_xemt, Bv5_103970_omtj, Bv5_104060_xnon, Bv5_104090_tfcp, Bv5_104110_jxey, Bv5_104130_utgn, Bv5_104200_ixfs, Bv5_104230_ukwr, Bv5_104240_omew, Bv5_104260_ygxp, Bv5_104300_zcpo, Bv5_104330_mwyu, Bv5_104340_junt, Bv5_104400_fneg,
Bv5_104420_piyx, Bv5_104430_syky, Bv5_104440_xkqz, Bv5_104500_snij, Bv5_104570_ppts, Bv5_104591z1351, Bv5_104600_ssrc, Bv5_104730_xsdz, Bv5_104750_qjgk, Bv5_104850_rzru, Bv5_104880_ocde, Bv5_104900_ghsa, Bv5_104960_tyqu, Bv5_104970_iwpq, Bv5_104990_sqjs, Bv5_105010_uwhi, Bv5_105030_epem, Bv5_105100_wgqk, Bv5_105170_axfy, Bv5_105340_jksd, Bv5_105360_udpc, Bv5_105380_qpen, Bv5_105470_idwh, Bv5_105560_xcrt, Bv5_105590_rxqc,
Bv5_105611z1361, Bv5_105631z1362, Bv5_105650_hujt, Bv5_105700_yndn, Bv5_105810_pzez, Bv5_105820_ddrx, Bv5_105860_nssq, Bv5_105880_nrfj, Bv5_105940_odef, Bv5_105980_aezo, Bv5_106000_uksz, Bv5_106010_qyia, Bv5_106030_izde, Bv5_106050_aukz, Bv5_106110_proq, Bv5_106120_cjeh, Bv5_106160_fkpr, Bv5_106170_wohi, Bv5_106220_qwtf, Bv5_106260_djqt, Bv5_106270_tgnt, Bv5_106280_zmep, Bv5_106360_ipey, Bv5_106380_komn, Bv5_106480_gzwx,
Bv5_106490_fawt, Bv5_106650_hpzx, Bv5_106710_qqpe, Bv5_106721z1375, Bv5_106730_wmjn, Bv5_106770_npix, Bv5_106801z1378, Bv5_106830_tcqr, Bv5_106860_gnjp, Bv5_106861z1379, Bv5_106870_saaw, Bv5_106900_upgr, Bv5_106920_zntn, Bv5_106961z1381, Bv5_106980_jzcm, Bv5_106990_iuxs, Bv5_107000_imaf, Bv5_107031z1385, Bv5_107050_pdac, Bv5_107070_eocx, Bv5_107170_psah, Bv5_107280_zwux, Bv5_107281z1390, Bv5_107300_qsww, Bv5_107310_ipsd,
Bv5_107320_dmhi, Bv5_107370_rsxd, Bv5_107390_ojrp, Bv5_107400_drxc, Bv5_107420_zagc, Bv5_107461z1393, Bv5_107530_hokd, Bv5_107560_mkim, Bv5_107570_wewn, Bv5_107590_aket, Bv5_107730_otke, Bv5_107740_ewgx, Bv5_107791z1401, Bv5_107830_gcpy, Bv5_107860_fnkj, Bv5_107880_hypm, Bv5_107881z1402, Bv5_107980_ophq, Bv5_107990_iedy, Bv5_108000_eyoi, Bv5_108040_rzos, Bv5_108070_pnac, Bv5_108090_jymj, Bv5_108110_ocra, Bv5_108140_tjch,
Bv5_108250_jgur, Bv5_108381z1417, Bv5_108471z1418, Bv5_108520_ezor, Bv5_108530_pcka, Bv5_108590_gfqk, Bv5_108670_pujs, Bv5_108690_tgax, Bv5_108840_fzjz, Bv5_108980_qmcr, Bv5_109120_dxzt, Bv5_109140_wfkr, Bv5_109180_tepg, Bv5_109320_efzj, Bv5_109330_prus, Bv5_109340_uruc, Bv5_109380_pppu, Bv5_109500_srsf, Bv5_109510_qgmu, Bv5_109610_cgua, Bv5_109640_sggp, Bv5_109641z1445, Bv5_109650_pfzr, Bv5_109681z1447, Bv5_109720_qpta,
Bv5_109730_neso, Bv5_109791z1454, Bv5_109840_tuqj, Bv5_109930_mrpd, Bv5_109990_ygoi, Bv5_110001z1461, Bv5_110011z1462, Bv5_110020_fucg, Bv5_110030_qpkf, Bv5_110060_trty, Bv5_110091z1466, Bv5_110131z1469, Bv5_110161z1472, Bv5_110161z1473, Bv5_110191z1476, Bv5_110210_dmgh, Bv5_110220_fnuq, Bv5_110221z1477, Bv5_110231z1478, Bv5_110231z1481, Bv5_110251z1484, Bv5_110450_xnue, Bv5_110530_kchs, Bv5_110531z1490, Bv5_110571z1493,
Bv5_110740_ygnn, Bv5_110820_pyue, Bv5_110840_fsfm, Bv5_110850_dwmn, Bv5_110890_sxxm, Bv5_110900_drxa, Bv5_110911z1499, Bv5_110920_ctjf, Bv5_110921z1501, Bv5_111020_cmqh, Bv5_111030_zjnd, Bv5_111040_dyuy, Bv5_111060_mfqe, Bv5_111070_xuwq, Bv5_111071z1509, Bv5_111090_gyew, Bv5_111141z1515, Bv5_111241z1518, Bv5_111431z1528, Bv5_111480_zdip, Bv5_111510_rcsh, Bv5_111541z1535, Bv5_111550_ysry, Bv5_111560_tcwd, Bv5_111561z1536,
Bv5_111571z1537, Bv5_111580_tfdo, Bv5_111620_kdhj, Bv5_111640_txnz, Bv5_111650_qddj, Bv5_111670_mcps, Bv5_111840_kmcr, Bv5_111860_gtqy, Bv5_111861z1547, Bv5_111890_duxs, Bv5_111950_momh, Bv5_112030_tgwt, Bv5_112190_xiui, Bv5_112230_minw, Bv5_112260_wgxw, Bv5_112270_xfym, Bv5_112280_oqpd, Bv5_112360_csje, Bv5_112370_axtr, Bv5_112451z1569, Bv5_112480_kfci, Bv5_112510_onus, Bv5_112520_xcpd, Bv5_112560_pgtd, Bv5_112600_mkxc,
Bv5_112630_icmt, Bv5_112631z1579, Bv5_112700_zjcm, Bv5_112730_efik, Bv5_112750_oqri, Bv5_112780_cemt, Bv5_112850_oeke, Bv5_112851z1595, Bv5_112900_oxcr, Bv5_112960_nnms, Bv5_112970_tddz, Bv5_112980_aska, Bv5_113010_ainf, Bv5_113040_jjrh, Bv5_113080_emnt, Bv5_113180_cphf, Bv5_113200_zmoe, Bv5_113240_oxeo, Bv5_113280_khyf, Bv5_113340_jfso, Bv5_113450_qnxw, Bv5_113460_zztx, Bv5_113480_aoik, Bv5_113500_qmsi, Bv5_113511z1610,
Bv5_113590_tkmp, Bv5_113610_cktf, Bv5_113630_nkus, Bv5_113680_nqqz, Bv5_113690_sang, Bv5_113730_kjyc, Bv5_113760_qpto, Bv5_113770_efty, Bv5_113800_ofqd, Bv5_113810_fdmf, Bv5_113930_yaqw, Bv5_113950_ener, Bv5_113990_ahet, Bv5_114000_xkak, Bv5_114020_kffm, Bv5_114040_knod, Bv5_114100_nsqa, Bv5_114130_gzxk, Bv5_114220_eeer, Bv5_114280_idwm, Bv5_114340_qdqq, Bv5_114360_rnau, Bv5_114370_fnkz, Bv5_114440_gfep, Bv5_114460_rohe,
Bv5_114470_sodm, Bv5_114620_racn, Bv5_114730_frjf, Bv5_114740_jnmm, Bv5_114750_jopd, Bv5_114760_kzjz, Bv5_114790_szwm, Bv5_114810_nmrg, Bv5_114860_jsyf, Bv5_114950_sqxa, Bv5_115010_jnit, Bv5_115030_cuzd, Bv5_115060_ggod, Bv5_115140_ezoj, Bv5_115210_uetg, Bv5_115370_ddwy, Bv5_115440_dggo, Bv5_115450_dryo, Bv5_115570_zfzk, Bv5_115690_zuju, Bv5_115750_kuem, Bv5_115770_fjse, Bv5_115830_yjii, Bv5_115930_imcm, Bv5_115940_nacg,
Bv5_116100_sjxf, Bv5_116220_zthr, Bv5_116250_aodi, Bv5_116300_nxoc, Bv5_116390_dqst, Bv5_116400_jcwu, Bv5_116460_gwhd, Bv5_116470_eujm, Bv5_116490_hjuo, Bv5_116540_xooz, Bv5_116570_zccg, Bv5_116640_wfig, Bv5_116690_tzdo, Bv5_116800_tssy, Bv5_116830_crhk, Bv5_116860_caxr, Bv5_116880_kyki, Bv5_117000_mhko, Bv5_117010_kroa, Bv5_117030_tmuj, Bv5_117060_pcwk, Bv5_117100_douh, Bv5_117110_ewjc, Bv5_117130_ruyj, Bv5_117230_ahtj,
Bv5_117300_iykr, Bv5_117400_zxec, Bv5_117410_rmcf, Bv5_117460_fzqz, Bv5_117520_wqiw, Bv5_117580_hfga, Bv5_117620_ehfg, Bv5_117650_edrm, Bv5_117740_dzme, Bv5_117750_ncem, Bv5_117760_jceh, Bv5_117780_pxyd, Bv5_117790_mxei, Bv5_117800_iowy, Bv5_117810_jcsq, Bv5_117820_nzej, Bv5_117830_dwxi, Bv5_117840_ihzp, Bv5_117880_fmfe, Bv5_117890_jsjq, Bv5_117910_kmew, Bv5_117970_dysp, Bv5_117990_pzdk, Bv5_118070_jkhq, Bv5_118080_nhgi,
Bv5_118120_wefy, Bv5_118130_rkdz, Bv5_118140_qcde, Bv5_118180_nwtf, Bv5_118210_gdmh, Bv5_118390_pzxw, Bv5_118410_dzkm, Bv5_118460_zzeo, Bv5_118550_ujuy, Bv5_118590_qxci, Bv5_118680_pkhs, Bv5_118850_hhyg, Bv5_118860_gdaj, Bv5_118930_yzhx, Bv5_118970_rarm, Bv5_118980_gipz, Bv5_119100_ajxo, Bv5_119110_pisa, Bv5_119200_qinz, Bv5_119240_ofio, Bv5_119270_mwaz, Bv5_119280_uxzc, Bv5_119290_xtme, Bv5_119360_pmak, Bv5_119400_etzo,
Bv5_119430_zden, Bv5_119450_qjrg, Bv5_119590_ommg, Bv5_119641z1660, Bv5_119690_uayn, Bv5_119720_pdxx, Bv5_119730_meop, Bv5_119740_odai, Bv5_119750_swpa, Bv5_119850_gifa, Bv5_119890_usaz, Bv5_120020_kwuq, Bv5_120050_qihp, Bv5_120070_kutg, Bv5_120090_hdky, Bv5_120120_cnky, Bv5_120220_wckr, Bv5_120410_tica, Bv5_120440_dtcx, Bv5_120480_xdko, Bv5_120700_icio, Bv5_120830_cunf, Bv5_120910_fhyr, Bv5_120960_pdut, Bv5_121000_kpyy,
Bv5_121040_aynu, Bv5_121080_kswa, Bv5_121130_rdtk, Bv5_121170_zcae, Bv5_121310_ggiw, Bv5_121320_jhtu, Bv5_121380_cfft, Bv5_121390_pmxa, Bv5_121570_njdo, Bv5_121590_nkmg, Bv5_121610_ifwq, Bv5_121660_eqrz, Bv5_121670_dwjj, Bv5_121810_corx, Bv5_121880_touz, Bv5_121910_tdqk, Bv5_121940_ftgm, Bv5_122110_wcoq, Bv5_122170_wnyp, Bv5_122180_aeeg, Bv5_122260_kofs, Bv5_122290_ztkg, Bv5_122350_enzf, Bv5_122361z1667, Bv5_122570_rchn,
Bv5_122650_dkea, Bv5_122680_dsix, Bv5_122730_rzjg, Bv5_122810_ypwf, Bv5_122840_ujmz, Bv5_122980_zgno, Bv5_122990_udpt, Bv5_123010_fnfe, Bv5_123040_pgqd, Bv5_123060_xxje, Bv5_123070_ymoz, Bv5_123080_qxum, Bv5_123130_dzxa, Bv5_123140_ojfk, Bv5_123150_tjpn, Bv5_123250_aypj, Bv5_123351z1672, Bv5_123370_phyi, Bv5_123390_quig, Bv5_123480_yfcy, Bv5_123541z1674, Bv5_123550_qkuh, Bv5_123680_hopz, Bv5_123700_aqyy, Bv5_123740_ttia,
Bv5_123770_zche, Bv5_123781z1675, Bv5_123810_ftie, Bv5_123890_gazh, Bv5_123970_qfpc, Bv5_123971z1686, Bv5_124011z1687, Bv5_124020_ksiz, Bv5_124030_mgsr, Bv5_124040_uoqy, Bv5_124120_dfss, Bv5_124130_mofi, Bv5_124150_sffh, Bv5_124170_uuki, Bv5_124180_iorq, Bv5_124280_oiuf, Bv5_124310_ftap, Bv5_124340_wwkd, Bv5_124390_ommh, Bv5_124401z1701, Bv5_124411z1705, Bv5_124471z1709, Bv5_124471z1710, Bv5_124560_zcqz, Bv5_124570_xnsf,
Bv5_124710_ixzy, Bv5_124801z1719, Bv5_124840_icpz, Bv5_124870_ydpo, Bv5_124871z1721, Bv5_124880_dagi, Bv5_124930_yzdj, Bv5_125090_iorn, Bv5_125110_qwek, Bv5_125150_kppp, Bv5_125151z1724, Bv5_125231z1727, Bv5_125270_ohkk, Bv5_125320_knac, Bv5_125340_zass, Bv5_125390_gcix, Bv5_125411z1742, Bv5_125441z1744, Bv5_125450_qcwx, Bv5_125490_ifwj, Bv5_125520_rzqg, Bv5_125600_nhir, Bv5_125650_fnqf, Bv5_125660_srgn, Bv5_125710_fatq,
Bv5_125720_gtoi, Bv5_125760_hfgs, Bv5_125880_rfzi, Bv5_125900_azip, Bv5_125910_ptof, Bv5_125930_udai, Bv5_126060_kyko, Bv5_126100_ryfn, Bv5_126150_sxat, Bv5_126160_eitk, Bv5_126211z1761, Bv5_126250_caza, Bv5_126310_pxdz, Bv5_126420_ggit, Bv5_126431z1774, Bv5_126500_iwxz, Bv5_126530_owtr, Bv5_126610_czwi, Bv5_126710_cmgk, Bv5_126790_yejk, Bv5_126850_xccw, Bv5_126890_yxpg, Bv5_126951z1787, Bv5_126960_jfnu, Bv5_127021z1791,
Bv5_127050_zkxd, Bv5_127090_ocxe, Bv6_127180_mtmy, Bv6_127310_ukmr, Bv6_127320_cktt, Bv6_127340_nays, Bv6_127370_cwir, Bv6_127410_inos, Bv6_127470_ijaz, Bv6_127480_such, Bv6_127520_qhsx, Bv6_127630_kpji, Bv6_127670_ryze, Bv6_127740_kxfd, Bv6_127810_fxth, Bv6_127880_usqz, Bv6_127990_rmjs, Bv6_128040_kdyh, Bv6_128050_wyot, Bv6_128070_xsqy, Bv6_128080_actu, Bv6_128210_fjig, Bv6_128220_hjig, Bv6_128240_jacf, Bv6_128301z1798,
Bv6_128390_krzi, Bv6_128480_kgcj, Bv6_128510_aoiz, Bv6_128590_ftrf, Bv6_128620_usqp, Bv6_128650_uenw, Bv6_128660_hwmt, Bv6_128680_pjam, Bv6_128780_diit, Bv6_128860_xkkm, Bv6_128870_rhsw, Bv6_128880_yqzc, Bv6_128960_zfkp, Bv6_128990_spfd, Bv6_129030_incy, Bv6_129050_pnpe, Bv6_129100_syay, Bv6_129130_ynru, Bv6_129160_fwde, Bv6_129200_yfoh, Bv6_129210_maqf, Bv6_129270_dker, Bv6_129280_omem, Bv6_129300_cywc, Bv6_129360_qxwi,
Bv6_129400_oosy, Bv6_129550_qykn, Bv6_129560_zenr, Bv6_129580_xaoe, Bv6_129600_iugy, Bv6_129650_nkge, Bv6_129700_rpfm, Bv6_129720_rcjq, Bv6_129760_jjxg, Bv6_129780_wqcr, Bv6_129790_utgs, Bv6_129800_euda, Bv6_129830_cgqe, Bv6_129850_kmse, Bv6_129880_fskg, Bv6_129910_cmip, Bv6_130010_jyck, Bv6_130140_jdqp, Bv6_130240_joms, Bv6_130280_omhd, Bv6_130430_exia, Bv6_130630_prrx, Bv6_130631z1804, Bv6_130720_rkjk, Bv6_130730_hurd,
Bv6_130760_hwmz, Bv6_130860_nard, Bv6_130880_ftcw, Bv6_130890_tuxt, Bv6_130900_zzra, Bv6_130920_frdf, Bv6_130940_ksdm, Bv6_130950_oawh, Bv6_130960_jfsy, Bv6_130970_ofdr, Bv6_130990_hsqh, Bv6_131000_xxzs, Bv6_131010_rdfe, Bv6_131100_fnux, Bv6_131210_rmnx, Bv6_131380_iian, Bv6_131460_ncwy, Bv6_131500_ujei, Bv6_131530_fued, Bv6_131600_cssg, Bv6_131680_rgep, Bv6_131710_mndk, Bv6_131730_ktfi, Bv6_131800_jtzm, Bv6_131910_mnmp,
Bv6_131920_ekns, Bv6_131930_fref, Bv6_132030_hofd, Bv6_132060_dxew, Bv6_132080_ipsr, Bv6_132100_udfu, Bv6_132250_whfy, Bv6_132310_fgww, Bv6_132320_xxcu, Bv6_132350_tysk, Bv6_132510_jhom, Bv6_132530_edyz, Bv6_132570_ftxw, Bv6_132590_acru, Bv6_132600_isrd, Bv6_132640_pgqr, Bv6_132660_ythj, Bv6_132670_fwuc, Bv6_132690_giiy, Bv6_132830_osxt, Bv6_132900_ykmm, Bv6_133060_joit, Bv6_133070_mwkk, Bv6_133120_pfnc, Bv6_133150_iesy,
Bv6_133280_ypya, Bv6_133300_yecs, Bv6_133320_pnnp, Bv6_133410_xgwd, Bv6_133510_sywa, Bv6_133540_aith, Bv6_133550_zmrh, Bv6_133570_nwxn, Bv6_133580_rsgt, Bv6_133590_zfrs, Bv6_133621z1811, Bv6_133630_qqwd, Bv6_133710_eszy, Bv6_133720_orxo, Bv6_133820_oznf, Bv6_133830_crxq, Bv6_133850_kaqk, Bv6_133870_ymkm, Bv6_133930_cowj, Bv6_133970_hywz, Bv6_134030_uxuh, Bv6_134060_msid, Bv6_134090_eenr, Bv6_134160_azgu, Bv6_134220_tckj,
Bv6_134230_aref, Bv6_134280_knmk, Bv6_134350_zqiq, Bv6_134360_tyde, Bv6_134440_odhw, Bv6_134500_ptzs, Bv6_134510_ftsu, Bv6_134520_drwr, Bv6_134670_tkgt, Bv6_134690_hxpi, Bv6_134700_axhd, Bv6_134780_wpdj, Bv6_134850_oequ, Bv6_134860_fctz, Bv6_134890_spue, Bv6_134910_dfzi, Bv6_134970_tqkf, Bv6_134990_tuiy, Bv6_135010_ugqn, Bv6_135040_kdff, Bv6_135150_xtaz, Bv6_135160_nqmd, Bv6_135250_sqjx, Bv6_135290_ernd, Bv6_135310_qnok,
Bv6_135330_ctua, Bv6_135360_hpyz, Bv6_135370_sfrp, Bv6_135390_gwrr, Bv6_135410_kdus, Bv6_135420_pesy, Bv6_135440_aowf, Bv6_135460_cdow, Bv6_135490_ioyj, Bv6_135500_rrew, Bv6_135530_srzn, Bv6_135550_hnzj, Bv6_135580_zzid, Bv6_135670_dkop, Bv6_135760_diwe, Bv6_135820_euqw, Bv6_135830_qycm, Bv6_135910_stpo, Bv6_135930_aphq, Bv6_135940_xasr, Bv6_135950_eedc, Bv6_136000_wzsr, Bv6_136020_dwjq, Bv6_136050_wqsx, Bv6_136070_jajm,
Bv6_136090_midr, Bv6_136110_trko, Bv6_136190_cygi, Bv6_136210_omoa, Bv6_136230_oynk, Bv6_136380_wxeh, Bv6_136400_qsni, Bv6_136410_nzix, Bv6_136411z1823, Bv6_136411z1824, Bv6_136440_yjif, Bv6_136460_pmtm, Bv6_136471z1825, Bv6_136491z1826, Bv6_136570_ussu, Bv6_136620_pzjj, Bv6_136621z1830, Bv6_136640_neut, Bv6_136720_nmsr, Bv6_136730_nxwq, Bv6_136840_kdwc, Bv6_136970_zazh, Bv6_137120_aqwu, Bv6_137160_wzmn, Bv6_137161z1834,
Bv6_137161z1835, Bv6_137190_ntog, Bv6_137200_egky, Bv6_137260_roia, Bv6_137270_awxh, Bv6_137340_fcae, Bv6_137380_hjoj, Bv6_137400_tnss, Bv6_137410_jqmj, Bv6_137450_pjpp, Bv6_137480_fcft, Bv6_137510_tueg, Bv6_137530_mjac, Bv6_137550_ajhu, Bv6_137560_wzik, Bv6_137641z1838, Bv6_137680_gzug, Bv6_137720_kdtz, Bv6_137730_qkxw, Bv6_137741z1839, Bv6_137750_zziu, Bv6_137760_iwkf, Bv6_137810_pdje, Bv6_137820_xsok, Bv6_137900_nerc,
Bv6_137920_ergn, Bv6_138030_hrck, Bv6_138050_jrum, Bv6_138051z1846, Bv6_138060_xufk, Bv6_138110_hgjr, Bv6_138130_erxo, Bv6_138140_wdaa, Bv6_138150_gkiq, Bv6_138190_geph, Bv6_138290_rium, Bv6_138320_kzpc, Bv6_138330_cxtt, Bv6_138341z1850, Bv6_138470_juuq, Bv6_138500_pnhr, Bv6_138521z1853, Bv6_138530_ywks, Bv6_138550_dtap, Bv6_138570_asti, Bv6_138590_gzfr, Bv6_138610_fntq, Bv6_138670_qaws, Bv6_138720_tont, Bv6_138730_qjfw,
Bv6_138750_nrfp, Bv6_138790_oktq, Bv6_138820_zrmw, Bv6_138940_rurs, Bv6_138970_wzii, Bv6_139020_smjz, Bv6_139060_jsaq, Bv6_139220_fafd, Bv6_139230_jica, Bv6_139251z1865, Bv6_139420_hama, Bv6_139440_ueqi, Bv6_139550_qfiy, Bv6_139650_odmi, Bv6_139681z1879, Bv6_139690_ahhg, Bv6_139700_fwtu, Bv6_139710_fhny, Bv6_139740_kmwq, Bv6_139811z1884, Bv6_139860_mqpz, Bv6_139890_jghy, Bv6_139901z1888, Bv6_139920_hrem, Bv6_139930_rgru,
Bv6_139941z1889, Bv6_139960_dwyx, Bv6_139990_gfdg, Bv6_140010_nnez, Bv6_140030_qtww, Bv6_140090_kfss, Bv6_140110_asga, Bv6_140230_dohc, Bv6_140250_uuzg, Bv6_140291z1899, Bv6_140360_qqnf, Bv6_140370_wrkz, Bv6_140381z1901, Bv6_140410_onjz, Bv6_140450_soyf, Bv6_140461z1904, Bv6_140500_jgpa, Bv6_140510_mjqk, Bv6_140540_erxr, Bv6_140550_ruoa, Bv6_140560_cgzw, Bv6_140580_fxjm, Bv6_140620_drpq, Bv6_140720_hdtz, Bv6_140770_zjoz,
Bv6_140850_meiq, Bv6_140880_gatu, Bv6_140900_ptsg, Bv6_141070_gixx, Bv6_141110_ycim, Bv6_141160_gjoq, Bv6_141170_gsqp, Bv6_141181z1918, Bv6_141190_erga, Bv6_141220_oede, Bv6_141230_nfzd, Bv6_141271z1921, Bv6_141280_hirf, Bv6_141330_rrzp, Bv6_141380_zdcq, Bv6_141390_ctns, Bv6_141401z1928, Bv6_141590_fxhq, Bv6_141600_yqyc, Bv6_141601z1935, Bv6_141701z1937, Bv6_141701z1938, Bv6_141710_hoxf, Bv6_141731z1939, Bv6_141810_dogu,
Bv6_141830_kghp, Bv6_141840_ixge, Bv6_141920_ttsr, Bv6_141970_ekqz, Bv6_141980_nfyc, Bv6_141990_jfsa, Bv6_141991z1946, Bv6_142040_yakg, Bv6_142050_nhat, Bv6_142060_skpy, Bv6_142071z1953, Bv6_142090_tskf, Bv6_142100_fpeh, Bv6_142110_tydt, Bv6_142210_nhoz, Bv6_142240_neij, Bv6_142251z1958, Bv6_142350_edaq, Bv6_142390_kqpa, Bv6_142430_cisy, Bv6_142440_smti, Bv6_142450_tnrp, Bv6_142460_dhim, Bv6_142470_qmar, Bv6_142480_ssxg,
Bv6_142491z1975, Bv6_142500_exrp, Bv6_142510_gxyp, Bv6_142531z1978, Bv6_142570_jxeg, Bv6_142590_qptd, Bv6_142610_ufgp, Bv6_142640_zjqo, Bv6_142680_qmtj, Bv6_142690_rfcx, Bv6_142691z1983, Bv6_142730_sojk, Bv6_142750_smcu, Bv6_142760_ixig, Bv6_142770_swmw, Bv6_142790_xjyu, Bv6_142800_twuu, Bv6_142840_thaa, Bv6_142891z1988, Bv6_142900_zfwi, Bv6_142941z1991, Bv6_142950_whia, Bv6_142960_umuo, Bv6_143020_cpti, Bv6_143110_pgda,
Bv6_143120_ztqc, Bv6_143140_qkzn, Bv6_143180_rzsd, Bv6_143190_zduk, Bv6_143200_hyhq, Bv6_143220_qqey, Bv6_143290_xjya, Bv6_143320_ngqf, Bv6_143330_gsxm, Bv6_143490_amuj, Bv6_143581z2014, Bv6_143611z2015, Bv6_143640_dpxq, Bv6_143650_dwpo, Bv6_143690_huhn, Bv6_143730_mggd, Bv6_143741z2024, Bv6_143760_egxg, Bv6_143770_yjho, Bv6_143781z2026, Bv6_143840_drtt, Bv6_143860_zgan, Bv6_143900_jtej, Bv6_143921z2032, Bv6_143930_kewg,
Bv6_144030_pzhx, Bv6_144040_hepf, Bv6_144041z2037, Bv6_144080_itco, Bv6_144110_stsq, Bv6_144130_ohfu, Bv6_144150_cepx, Bv6_144280_imwf, Bv6_144281z2052, Bv6_144290_iasd, Bv6_144300_miye, Bv6_144310_ddjf, Bv6_144341z2056, Bv6_144341z2057, Bv6_144360_syah, Bv6_144390_xywt, Bv6_144450_rxki, Bv6_144620_pima, Bv6_144690_xqxc, Bv6_144720_eykz, Bv6_144750_tkax, Bv6_144800_krna, Bv6_144870_uqww, Bv6_144891z2076, Bv6_144900_pqfk,
Bv6_144940_exrc, Bv6_144950_ezgi, Bv6_144970_ydsr, Bv6_145000_eyzd, Bv6_145031z2081, Bv6_145091z2084, Bv6_145100_pqgq, Bv6_145140_chao, Bv6_145150_nddy, Bv6_145210_uijh, Bv6_145220_fdfu, Bv6_145230_nydr, Bv6_145231z2093, Bv6_145330_djza, Bv6_145410_cfkq, Bv6_145441z2100, Bv6_145450_yntc, Bv6_145510_jrge, Bv6_145550_jkxz, Bv6_145590_kxwu, Bv6_145620_fzps, Bv6_145640_esdg, Bv6_145660_xctm, Bv6_145661z2105, Bv6_145691z2108,
Bv6_145810_aget, Bv6_145820_eqaf, Bv6_145830_dpne, Bv6_145860_gcjr, Bv6_145870_znnx, Bv6_145880_adhd, Bv6_145890_wiyw, Bv6_145920_feyo, Bv6_145980_rdch, Bv6_146011z2124, Bv6_146120_wnhu, Bv6_146130_ojqr, Bv6_146160_rkjn, Bv6_146170_pafu, Bv6_146181z2127, Bv6_146230_ymgw, Bv6_146270_ggpd, Bv6_146320_zunz, Bv6_146370_qxed, Bv6_146390_yezp, Bv6_146410_rous, Bv6_146430_mehi, Bv6_146450_etpg, Bv6_146540_gpax, Bv6_146570_igps,
Bv6_146610_yxfm, Bv6_146650_gjck, Bv6_146680_yqqd, Bv6_146770_zegq, Bv6_146800_fmaf, Bv6_146880_sfqe, Bv6_146940_ktnw, Bv6_147020_ocgc, Bv6_147110_njcr, Bv6_147120_opdq, Bv6_147160_zxyi, Bv6_147430_qdpu, Bv6_147461z2157, Bv6_147540_qxmu, Bv6_147650_tjuc, Bv6_147660_fkrc, Bv6_147670_kwfr, Bv6_147680_ottg, Bv6_147720_ptrg, Bv6_147760_cpct, Bv6_147790_aiuf, Bv6_147841z2164, Bv6_147890_ekwu, Bv6_147990_acmd, Bv6_148031z2168,
Bv6_148040_jcpx, Bv6_148050_gcad, Bv6_148060_euzf, Bv6_148130_mrmk, Bv6_148180_fwum, Bv6_148230_nsuc, Bv6_148290_nshu, Bv6_148370_tkww, Bv6_148390_zcnw, Bv6_148430_ecpe, Bv6_148451z2175, Bv6_148460_mmum, Bv6_148480_ftsm, Bv6_148590_xhag, Bv6_148600_uduk, Bv6_148610_fkmn, Bv6_148841z2176, Bv6_148890_jpjd, Bv6_148950_icnt, Bv6_148960_jdjm, Bv6_149040_dgrz, Bv6_149140_hkoy, Bv6_149180_wsdz, Bv6_149190_mhwu, Bv6_149260_fkpe,
Bv6_149300_cntt, Bv6_149360_grfy, Bv6_149410_dzyz, Bv6_149530_gmai, Bv6_149560_mhix, Bv6_149580_tsoi, Bv6_149610_fixy, Bv6_149630_ammr, Bv6_149690_srqs, Bv6_149710_pnnc, Bv6_149870_amri, Bv6_149880_yxod, Bv6_149910_mfat, Bv6_149960_rkdn, Bv6_150000_gwao, Bv6_150040_hdfh, Bv6_150050_izro, Bv6_150070_iqhc, Bv6_150160_tnge, Bv6_150200_jgri, Bv6_150240_akyy, Bv6_150260_yqfk, Bv6_150261z2184, Bv6_150391z2186, Bv6_150410_uygz,
Bv6_150530_jqqr, Bv6_150540_fhmj, Bv6_150570_hsih, Bv6_150690_wmrr, Bv6_150720_dfaj, Bv6_150760_misa, Bv6_150910_irkf, Bv6_150991z2191, Bv6_151020_scty, Bv6_151040_hqoi, Bv6_151100_ejzm, Bv6_151120_dyjc, Bv6_151230_wkkw, Bv6_151290_srhh, Bv6_151300_fpci, Bv6_151310_dsnf, Bv6_151320_hcci, Bv6_151340_hxeu, Bv6_151470_psmf, Bv6_151490_hazn, Bv6_151570_ymdg, Bv6_151580_dcqi, Bv6_151610_saea, Bv6_151640_wgui, Bv6_151650_xqiq,
Bv6_151690_pgae, Bv6_151770_onoe, Bv6_151810_npjt, Bv6_151920_jaiu, Bv6_152000_hqoy, Bv6_152060_mtae, Bv6_152090_ezmc, Bv6_152160_peke, Bv6_152190_tjqs, Bv6_152340_fznc, Bv6_152400_owxk, Bv6_152520_msnf, Bv6_152530_mrqc, Bv6_152550_ityt, Bv6_152610_otyp, Bv6_152630_rsyx, Bv6_152640_uuoh, Bv6_152710_gfko, Bv6_152840_fucw, Bv6_152880_hnpq, Bv6_152900_aoak, Bv6_152940_miai, Bv6_153090_owqx, Bv6_153190_ekzy, Bv6_153210_zuym,
Bv6_153270_sitd, Bv6_153300_kxex, Bv6_153360_huwe, Bv6_153510_wrpo, Bv6_153580_xitp, Bv6_153600_xtwp, Bv6_153700_qttn, Bv6_153730_augo, Bv6_153770_wfqg, Bv6_153810_mtwr, Bv6_153851z2204, Bv6_153880_frcr, Bv6_154031z2205, Bv6_154071z2206, Bv6_154120_fnqh, Bv6_154290_drgk, Bv6_154320_zzdw, Bv6_154330_cnhx, Bv6_154400_ihjs, Bv6_154480_uanp, Bv6_154500_dksz, Bv6_154520_fqdr, Bv6_154560_czku, Bv6_154630_nrxr, Bv6_154650_swfr,
Bv6_154770_kcxz, Bv6_154910_akcu, Bv6_154970_rzrn, Bv6_155040_ryae, Bv6_155050_yefe, Bv6_155090_qooe, Bv6_155100_mgkc, Bv6_155110_kjnz, Bv6_155130_mcjf, Bv6_155230_tfuz, Bv6_155280_wyee, Bv6_155290_eqgz, Bv6_155310_ftpj, Bv6_155341z2209, Bv6_155410_icyz, Bv6_155450_zguk, Bv6_155470_dihy, Bv6_155480_hqwp, Bv6_155640_srmf, Bv6_155641z2221, Bv6_155651z2222, Bv6_155721z2226, Bv6_155740_wuuo, Bv6_155751z2229, Bv6_155760_nysu,
Bv6_155770_mtkq, Bv6_155820_zgzy, Bv6_155850_rdsf, Bv6_155880_qgrm, Bv6_155890_owtc, Bv6_155960_acmt, Bv6_155980_cofd, Bv6_156000_dcjw, Bv6_156090_wcdo, Bv6_156110_exay, Bv6_156111z2242, Bv6_156150_pmme, Bv6_156151z2246, Bv6_156151z2247, Bv6_156221z2250, Bv6_156270_poxj, Bv6_156290_gykp, Bv6_156381z2255, Bv6_156391z2257, Bv6_156391z2258, Bv6_156400_wsie, Bv6_156411z2259, Bv6_156430_huut, Bv6_156441z2263, Bv6_156501z2265,
Bv7_156620_krjq, Bv7_156630_ccdk, Bv7_156651z2267, Bv7_156670_fzfi, Bv7_156690_pypa, Bv7_156790_fwwi, Bv7_156840_zgkr, Bv7_156900_qcjq, Bv7_157000_dced, Bv7_157060_oyrd, Bv7_157070_ettp, Bv7_157090_ofmm, Bv7_157121z2270, Bv7_157191z2273, Bv7_157230_ayyt, Bv7_157240_mjyd, Bv7_157480_qhun, Bv7_157520_opji, Bv7_157690_hgjw, Bv7_157770_feai, Bv7_157810_dmha, Bv7_157920_dgqr, Bv7_158020_ikrc, Bv7_158070_naqm, Bv7_158090_fwpy,
Bv7_158150_qtep, Bv7_158160_wmns, Bv7_158180_jsqu, Bv7_158240_akpj, Bv7_158300_uitn, Bv7_158310_dwpm, Bv7_158410_zsdr, Bv7_158430_ofti, Bv7_158450_zcog, Bv7_158680_sxkq, Bv7_158730_nuqm, Bv7_159030_rtqt, Bv7_159050_xkyr, Bv7_159060_siqt, Bv7_159100_fnfn, Bv7_159130_ngci, Bv7_159200_qwfj, Bv7_159270_gadz, Bv7_159300_dtth, Bv7_159390_suoj, Bv7_159440_zzfu, Bv7_159450_dsrd, Bv7_159480_mizc, Bv7_159490_tfxw, Bv7_159540_mdin,
Bv7_159620_nhfq, Bv7_159630_quak, Bv7_159890_ccnp, Bv7_160000_tazi, Bv7_160010_yrsz, Bv7_160060_igex, Bv7_160070_wqzt, Bv7_160140_ozqs, Bv7_160160_nqkh, Bv7_160250_ctdh, Bv7_160310_okcg, Bv7_160490_knek, Bv7_160580_niri, Bv7_160590_fwzp, Bv7_160620_koxw, Bv7_160640_sdkg, Bv7_160670_qxee, Bv7_160710_asgy, Bv7_160740_shwg, Bv7_160830_yago, Bv7_160930_cgza, Bv7_161030_qzxz, Bv7_161090_cdzy, Bv7_161100_ocxi, Bv7_161170_rmhx,
Bv7_161280_gszr, Bv7_161300_twwp, Bv7_161330_iqjy, Bv7_161410_zzeq, Bv7_161420_wnmr, Bv7_161620_ddad, Bv7_161670_dopo, Bv7_161680_rmuj, Bv7_161720_aoyz, Bv7_161761z2326, Bv7_161770_eqms, Bv7_161801z2329, Bv7_161880_rxjj, Bv7_161900_mjuo, Bv7_161940_cfnt, Bv7_161950_whtf, Bv7_162000_sest, Bv7_162091z2336, Bv7_162100_nmor, Bv7_162110_ptzm, Bv7_162160_wscq, Bv7_162170_cqnr, Bv7_162220_cyit, Bv7_162280_mrdh, Bv7_162320_ekje,
Bv7_162330_mjoz, Bv7_162420_idze, Bv7_162470_ofmh, Bv7_162480_yxqz, Bv7_162530_xkdp, Bv7_162540_cfhs, Bv7_162560_uueu, Bv7_162600_apfd, Bv7_162610_uszn, Bv7_162611z2343, Bv7_162611z2344, Bv7_162700_jaou, Bv7_162750_pjxa, Bv7_162810_dqkp, Bv7_162880_rhet, Bv7_163010_zxno, Bv7_163060_iozx, Bv7_163110_khwn, Bv7_163131z2357, Bv7_163140_mwrf, Bv7_163170_twuf, Bv7_163190_kgqm, Bv7_163211z2359, Bv7_163211z2360, Bv7_163290_rdjn,
Bv7_163300_uort, Bv7_163320_iifx, Bv7_163330_nqgo, Bv7_163331z2363, Bv7_163380_gpwg, Bv7_163390_mcip, Bv7_163401z2366, Bv7_163560_hepp, Bv7_163570_yozr, Bv7_163650_kwmq, Bv7_163770_fwjc, Bv7_163810_dckz, Bv7_163971z2391, Bv7_164021z2397, Bv7_164030_gpsd, Bv7_164150_rkin, Bv7_164160_fyda, Bv7_164270_mkus, Bv7_164311z2410, Bv7_164320_ienh, Bv7_164340_ymrw, Bv7_164470_cqmf, Bv7_164510_npfm, Bv7_164520_uesg, Bv7_164531z2422,
Bv7_164550_hrnk, Bv7_164570_nyhq, Bv7_164590_drhs, Bv7_164610_tfja, Bv7_164690_jper, Bv7_164691z2435, Bv7_164700_dmzc, Bv7_164710_knuo, Bv7_164740_ztjd, Bv7_164820_gyqi, Bv7_164821z2443, Bv7_164850_zeet, Bv7_164871z2445, Bv7_164930_mjzc, Bv7_164931z2449, Bv7_164980_ijhm, Bv7_165001z2450, Bv7_165030_ywhu, Bv7_165040_demy, Bv7_165050_xztj, Bv7_165051z2453, Bv7_165100_yyzp, Bv7_165180_jxmy, Bv7_165250_ndeh, Bv7_165251z2462

Regulon: Bv6_134740_guat targets
